Ligand: ADGRE5
Organism: Sus scrofa

Receptors in cell-cell communication lists:
1. CD55: listed by ConnectomeDB2025; inferred from the human pair; PMID 17449467
2. THY1: listed by ConnectomeDB2025; inferred from the human pair; PMID 22210915